Transport, periplasmatic in Escherichia coli ERR1203920 (part 2 of 2)
Subsystem of AGORA2 Escherichia coli ERR1203920, a genome-scale metabolic model of Escherichia coli ERR1203920, version 2.01. It holds 445 reactions.

222. Glycerol Transport via Channel, periplasmatic (GLYCtpp)
   Glycerol [cytosol] ⇌ Glycerol [periplasm]

223. Glycyl-L-glutamine diffusion extracellular to periplasm (GLYGLNtex)
   Glycyl-L-glutamine [extracellular space] ⇌ Glycyl-L-glutamine [periplasm]

224. Glycyl-L-glutamine transport via ABC system, periplasmatic (GLYGLNabcpp)
   ATP [cytosol] + Glycyl-L-glutamine [periplasm] + H2O [cytosol] → ADP [cytosol] + Glycyl-L-glutamine [cytosol] + H+ [cytosol] + phosphate [cytosol]

225. Glycyl-L-glutamate diffusion extracellular to periplasm (GLYGLUtex)
   Glycyl-L-glutamate [extracellular space] ⇌ Glycyl-L-glutamate [periplasm]

226. Glycyl-L-glutamate transport via ABC system, periplasmatic (GLYGLUabcpp)
   ATP [cytosol] + Glycyl-L-glutamate [periplasm] + H2O [cytosol] → ADP [cytosol] + Glycyl-L-glutamate [cytosol] + H+ [cytosol] + phosphate [cytosol]

227. Glycylleucine diffusion extracellular to periplasm (GLYLEUtex)
   Glycylleucine [extracellular space] ⇌ Glycylleucine [periplasm]

228. Transport of Glycylleucine by the Apical Pept1 Amino Acid Transporters, periplasmatic (GLYLEUPEPT1tcpp)
   Glycylleucine [periplasm] + H+ [periplasm] → Glycylleucine [cytosol] + H+ [cytosol]

229. Glycyl-L-methionine diffusion extracellular to periplasm (GLYMETtex)
   Glycyl-L-methionine [extracellular space] ⇌ Glycyl-L-methionine [periplasm]

230. Glycyl-L-methionine transport via ABC system, periplasmatic (GLYMETabcpp)
   ATP [cytosol] + Glycyl-L-methionine [periplasm] + H2O [cytosol] → ADP [cytosol] + Glycyl-L-methionine [cytosol] + H+ [cytosol] + phosphate [cytosol]

231. Glycylphenylalanine diffusion extracellular to periplasm (GLYPHEtex)
   Glycylphenylalanine [extracellular space] ⇌ Glycylphenylalanine [periplasm]

232. Glycyl-L-phenylalanine transport via ABC system, periplasmatic (GLYPHEabcpp)
   ATP [cytosol] + Glycylphenylalanine [periplasm] + H2O [cytosol] → ADP [cytosol] + Glycylphenylalanine [cytosol] + H+ [cytosol] + phosphate [cytosol]

233. Glycylproline diffusion extracellular to periplasm (GLYPROtex)
   Glycylproline [extracellular space] ⇌ Glycylproline [periplasm]

234. Glycyl-L-proline transport via ABC system, periplasmatic (GLYPROabcpp)
   ATP [cytosol] + Glycylproline [periplasm] + H2O [cytosol] → ADP [cytosol] + Glycylproline [cytosol] + H+ [cytosol] + phosphate [cytosol]

235. Glycyl-L-tyrosine diffusion extracellular to periplasm (GLYTYRtex)
   Glycyl-L-tyrosine [extracellular space] ⇌ Glycyl-L-tyrosine [periplasm]

236. Glycyl-L-tyrosine transport via ABC system, periplasmatic (GLYTYRabcpp)
   ATP [cytosol] + Glycyl-L-tyrosine [periplasm] + H2O [cytosol] → ADP [cytosol] + Glycyl-L-tyrosine [cytosol] + H+ [cytosol] + phosphate [cytosol]

237. Glycine diffusion extracellular to periplasm (GLYtex)
   Glycine [extracellular space] ⇌ Glycine [periplasm]

238. Glycine Reversible Transport via Proton Symport, periplasmatic (GLYt2rpp)
   Glycine [periplasm] + H+ [periplasm] ⇌ Glycine [cytosol] + H+ [cytosol]

239. Guanosine diffusion extracellular to periplasm (GSNtex)
   Guanosine [extracellular space] ⇌ Guanosine [periplasm]

240. Guanosine Transport in via Proton Symport Reversible, periplasmatic (GSNt2rpp)
   Guanosine [periplasm] + H+ [periplasm] ⇌ Guanosine [cytosol] + H+ [cytosol]

241. Water diffusion extracellular to periplasm (H2Otex)
   H2O [extracellular space] ⇌ H2O [periplasm]

242. H2O Transport via Diffusion, periplasmatic (H2Otpp)
   H2O [periplasm] ⇌ H2O [cytosol]

243. hydrogen transport, periplasmatic (H2tdpp)
   Hydrogen [cytosol] ⇌ Hydrogen [periplasm]

244. Hydrogen diffusion extracellular to periplasm (H2tex)
   Hydrogen [extracellular space] ⇌ Hydrogen [periplasm]

245. Hexadecanoate (n-C16:0) diffusion extracellular to periplasm (HDCAtex)
   Hexadecanoate (n-C16:0) [extracellular space] ⇌ Hexadecanoate (n-C16:0) [periplasm]

246. Hexadecanoate transport via proton symport, periplasmatic (HDCAt2pp)
   H+ [periplasm] + Hexadecanoate (n-C16:0) [periplasm] → H+ [cytosol] + Hexadecanoate (n-C16:0) [cytosol]

247. hexanesulfonate diffusion extracellular to periplasm (HEXStex)
   hexanesulfonate [extracellular space] ⇌ hexanesulfonate [periplasm]

248. hexanesulfonate transport via ABC system, periplasmatic (HEXSabcpp)
   ATP [cytosol] + H2O [cytosol] + hexanesulfonate [periplasm] → ADP [cytosol] + H+ [cytosol] + hexanesulfonate [cytosol] + phosphate [cytosol]

249. Mercury (Hg+2) ABC transporter, periplasmatic (HG2abcpp)
   ATP [cytosol] + H2O [cytosol] + Hg2+ [cytosol] → ADP [cytosol] + H+ [cytosol] + Hg2+ [periplasm] + phosphate [cytosol]

250. Hg2+ diffusion extracellular to periplasm (HG2tex)
   Hg2+ [extracellular space] ⇌ Hg2+ [periplasm]

251. L-histidine diffusion extracellular to periplasm (HIS_Ltex)
   L-histidine [extracellular space] ⇌ L-histidine [periplasm]

252. L-histidine transport via ABC system, periplasmatic (HISabcpp), EC 3.6.3.21
   ATP [cytosol] + H2O [cytosol] + L-histidine [periplasm] → ADP [cytosol] + H+ [cytosol] + L-histidine [cytosol] + phosphate [cytosol]

253. L-histidine reversible transport via proton symport, periplasmatic (HISt2rpp)
   H+ [periplasm] + L-histidine [periplasm] ⇌ H+ [cytosol] + L-histidine [cytosol]

254. Hypoxanthine diffusion extracellular to periplasm (HXANtex)
   Hypoxanthine [extracellular space] ⇌ Hypoxanthine [periplasm]

255. Hypoxanthine transport irreversible, periplasmatic (HYXNtipp)
   Hypoxanthine [periplasm] → Hypoxanthine [cytosol]

256. proton diffusion extracellular to periplasm (Htex)
   H+ [extracellular space] ⇌ H+ [periplasm]

257. L-Idonate diffusion extracellular to periplasm (IDON_Ltex)
   L-Idonate [extracellular space] ⇌ L-Idonate [periplasm]

258. L-idonate transport via proton symport, reversible, periplasmatic (IDONt2rpp), EC 3.6.3
   H+ [periplasm] + L-Idonate [periplasm] ⇌ H+ [cytosol] + L-Idonate [cytosol]

259. L-isoleucine diffusion extracellular to periplasm (ILE_Ltex)
   L-isoleucine [extracellular space] ⇌ L-isoleucine [periplasm]

260. L-isoleucine transport via ABC system, periplasmatic (ILEabcpp)
   ATP [cytosol] + H2O [cytosol] + L-isoleucine [periplasm] → ADP [cytosol] + H+ [cytosol] + L-isoleucine [cytosol] + phosphate [cytosol]

261. L-isoleucine reversible transport via proton symport, periplasmatic (ILEt2rpp)
   H+ [periplasm] + L-isoleucine [periplasm] ⇌ H+ [cytosol] + L-isoleucine [cytosol]

262. indole-3-acetate diffusion extracellular to periplasm (IND3ACtex)
   indole-3-acetate [extracellular space] ⇌ indole-3-acetate [periplasm]

263. Indole-3-acetate transport in via proton symport reversible, periplasmatic (IND3ACt2rpp)
   H+ [periplasm] + indole-3-acetate [periplasm] ⇌ H+ [cytosol] + indole-3-acetate [cytosol]

264. Indole diffusion extracellular to periplasm (INDOLEtex)
   Indole [extracellular space] ⇌ Indole [periplasm]

265. Indole transport via proton symport, reversible, periplasmatic (INDOLEt2rpp)
   H+ [periplasm] + Indole [periplasm] ⇌ H+ [cytosol] + Indole [cytosol]

266. Inosine diffusion extracellular to periplasm (INStex)
   Inosine [extracellular space] ⇌ Inosine [periplasm]

267. Inosine Transport in via Proton Symport, Reversible, periplasmatic (INSt2pp)
   H+ [periplasm] + Inosine [periplasm] ⇌ H+ [cytosol] + Inosine [cytosol]

268. Isethionic acid diffusion extracellular to periplasm (ISETACtex)
   Isethionic acid [extracellular space] ⇌ Isethionic acid [periplasm]

269. isethionate transport via ABC system, periplasmatic (ISETACabcpp)
   ATP [cytosol] + H2O [cytosol] + Isethionic acid [periplasm] → ADP [cytosol] + H+ [cytosol] + Isethionic acid [cytosol] + phosphate [cytosol]

270. potassium diffusion extracellular to periplasm (Ktex)
   potassium [extracellular space] ⇌ potassium [periplasm]

271. potassium transport via uniport reversible (facilitated diffusion), periplasmatic (Kt1rpp)
   potassium [periplasm] ⇌ potassium [cytosol]

272. potassium proton antiporter irreversible, periplasmatic (Kt3pp)
   H+ [periplasm] + potassium [cytosol] → H+ [cytosol] + potassium [periplasm]

273. D-lactate diffusion extracellular to periplasm (LAC_Dtex)
   D-lactate [extracellular space] ⇌ D-lactate [periplasm]

274. D-Lactate Transport via Proton Symport, periplasmatic (D_LACt2pp)
   H+ [periplasm] + D-lactate [periplasm] ⇌ H+ [cytosol] + D-lactate [cytosol]

275. L-lactate diffusion extracellular to periplasm (LAC_Ltex)
   L-lactate [extracellular space] ⇌ L-lactate [periplasm]

276. L-Lactate Reversible Transport via Proton Symport, periplasmatic (L_LACt2rpp)
   H+ [periplasm] + L-lactate [periplasm] ⇌ H+ [cytosol] + L-lactate [cytosol]

277. Lactose diffusion extracellular to periplasm (LCTStex)
   Lactose [extracellular space] ⇌ Lactose [periplasm]

278. lactose transport via ABC system (import), periplasmatic (LCTSabcpp)
   ATP [cytosol] + H2O [cytosol] + Lactose [periplasm] → ADP [cytosol] + H+ [cytosol] + Lactose [cytosol] + phosphate [cytosol]

279. Lactose transport via proton symport, periplasmatic (LCTStpp)
   H+ [periplasm] + Lactose [periplasm] ⇌ H+ [cytosol] + Lactose [cytosol]

280. L-cysteate(1-) diffusion extracellular to periplasm (LCYSTtex)
   L-cysteate(1-) [extracellular space] ⇌ L-cysteate(1-) [periplasm]

281. L-cysteate transport via ABC system, periplasmatic (LCYSTabcpp)
   L-cysteate(1-) [periplasm] + ATP [cytosol] + H2O [cytosol] → L-cysteate(1-) [cytosol] + ADP [cytosol] + H+ [cytosol] + phosphate [cytosol]

282. L-leucine diffusion extracellular to periplasm (LEU_Ltex)
   L-leucine [extracellular space] ⇌ L-leucine [periplasm]

283. L-leucine transport via ABC system, periplasmatic (LEUabcpp)
   ATP [cytosol] + H2O [cytosol] + L-leucine [periplasm] → ADP [cytosol] + H+ [cytosol] + L-leucine [cytosol] + phosphate [cytosol]

284. L-leucine reversible transport via proton symport, periplasmatic (LEUt2rpp)
   H+ [periplasm] + L-leucine [periplasm] ⇌ H+ [cytosol] + L-leucine [cytosol]

285. Maltohexaose diffusion extracellular to periplasm (MALTHXtex)
   Maltohexaose [extracellular space] ⇌ Maltohexaose [periplasm]

286. maltohexaose transport via ABC system, periplasmatic (MALTHXabcpp)
   ATP [cytosol] + H2O [cytosol] + Maltohexaose [periplasm] → ADP [cytosol] + H+ [cytosol] + Maltohexaose [cytosol] + phosphate [cytosol]

287. maltotriose diffusion extracellular to periplasm (MALTTRtex)
   maltotriose [extracellular space] ⇌ maltotriose [periplasm]

288. Maltotriose transport via ABC system, periplasmatic (MALTTRabcpp), EC 3.6.3
   ATP [cytosol] + H2O [cytosol] + maltotriose [periplasm] → ADP [cytosol] + H+ [cytosol] + maltotriose [cytosol] + phosphate [cytosol]

289. Maltose diffusion extracellular to periplasm (MALTtex)
   Maltose [extracellular space] ⇌ Maltose [periplasm]

290. maltose transport via ABC system, periplasmatic (MALTabcpp), EC 3.6.3.19
   ATP [cytosol] + H2O [cytosol] + Maltose [periplasm] → ADP [cytosol] + H+ [cytosol] + Maltose [cytosol] + phosphate [cytosol]

291. maltose transport via PEP:Pyr PTS, periplasmatic (MALTptspp)
   Maltose [periplasm] + Phosphoenolpyruvate [cytosol] → Maltose 6-phosphate [cytosol] + Pyruvate [cytosol]

292. (S)-malate(2-) diffusion extracellular to periplasm (MAL_Ltex)
   L-malate [extracellular space] ⇌ L-malate [periplasm]

293. Malate transport via proton symport (2 H), periplasmatic (MALt2_2pp)
   2 H+ [periplasm] + L-malate [periplasm] → 2 H+ [cytosol] + L-malate [cytosol]

294. D-Mannose 6-phosphate diffusion extracellular to periplasm (MAN6Ptex)
   D-Mannose 6-phosphate [extracellular space] ⇌ D-Mannose 6-phosphate [periplasm]

295. Mannose-6-phosphate transport via phosphate antiport, periplasmatic (MAN6Pt6_2pp)
   D-Mannose 6-phosphate [periplasm] + 2 phosphate [cytosol] → D-Mannose 6-phosphate [cytosol] + 2 phosphate [periplasm]

296. D-Mannose diffusion extracellular to periplasm (MANtex)
   D-Mannose [extracellular space] ⇌ D-Mannose [periplasm]

297. mannose transport via ABC transporter, periplasmatic (MANabcpp)
   ATP [cytosol] + H2O [cytosol] + D-Mannose [periplasm] → ADP [cytosol] + H+ [cytosol] + D-Mannose [cytosol] + phosphate [cytosol]

298. D-mannose transport via PEP:Pyr PTS, periplasmatic (MANptspp)
   D-Mannose [periplasm] + Phosphoenolpyruvate [cytosol] → D-Mannose 6-phosphate [cytosol] + Pyruvate [cytosol]

299. methanol diffusion extracellular to periplasm (MEOHtex)
   methanol [extracellular space] ⇌ methanol [periplasm]

300. L-methionyl-L-alanine diffusion extracellular to periplasm (METALAtex)
   L-methionyl-L-alanine [extracellular space] ⇌ L-methionyl-L-alanine [periplasm]

301. L-methionyl-L-alanine transport via ABC system, periplasmatic (METALAabcpp)
   ATP [cytosol] + H2O [cytosol] + L-methionyl-L-alanine [periplasm] → ADP [cytosol] + H+ [cytosol] + L-methionyl-L-alanine [cytosol] + phosphate [cytosol]

302. L-methionine-R-sulfoxide diffusion extracellular to periplasm (METSOX_R_Ltex)
   L-methionine-R-sulfoxide [extracellular space] ⇌ L-methionine-R-sulfoxide [periplasm]

303. L-methionine R-oxide transport via ABC system, periplasmatic (METSOX2abcpp)
   ATP [cytosol] + H2O [cytosol] + L-methionine-R-sulfoxide [periplasm] → ADP [cytosol] + H+ [cytosol] + L-methionine-R-sulfoxide [cytosol] + phosphate [cytosol]

304. L-Methionine Sulfoxide diffusion extracellular to periplasm (METSOX_S_Ltex)
   L-Methionine Sulfoxide [extracellular space] ⇌ L-Methionine Sulfoxide [periplasm]

305. L-methionine S-oxide transport via ABC system, periplasmatic (METSOX1abcpp)
   ATP [cytosol] + H2O [cytosol] + L-Methionine Sulfoxide [periplasm] → ADP [cytosol] + H+ [cytosol] + L-Methionine Sulfoxide [cytosol] + phosphate [cytosol]

306. D-Methionine diffusion extracellular to periplasm (MET_Dtex)
   D-Methionine [extracellular space] ⇌ D-Methionine [periplasm]

307. D-methionine transport via ABC system, periplasmatic (METDabcpp)
   ATP [cytosol] + H2O [cytosol] + D-Methionine [periplasm] → ADP [cytosol] + H+ [cytosol] + D-Methionine [cytosol] + phosphate [cytosol]

308. L-methionine diffusion extracellular to periplasm (MET_Ltex)
   L-methionine [extracellular space] ⇌ L-methionine [periplasm]

309. L-methionine transport via ABC system, periplasmatic (METabcpp)
   ATP [cytosol] + H2O [cytosol] + L-methionine [periplasm] → ADP [cytosol] + H+ [cytosol] + L-methionine [cytosol] + phosphate [cytosol]

310. magnesium diffusion extracellular to periplasm (MG2tex)
   magnesium [extracellular space] ⇌ magnesium [periplasm]

311. magnesium transport via ABC system, periplasmatic (MG2abcpp)
   ATP [cytosol] + H2O [cytosol] + magnesium [periplasm] → ADP [cytosol] + H+ [cytosol] + magnesium [cytosol] + phosphate [cytosol]

312. magnesium transport in/out via permease (no H+), periplasmatic (MGt5pp)
   magnesium [cytosol] ⇌ magnesium [periplasm]

313. Menaquinone Secretion/ Uptake (Menaquinone 8), periplasmatic (MK8tpp)
   Menaquinone 8 [cytosol] ⇌ Menaquinone 8 [periplasm]

314. Menaquinone 8 diffusion extracellular to periplasm (MQN8tex)
   Menaquinone 8 [extracellular space] ⇌ Menaquinone 8 [periplasm]

315. Mn2+ diffusion extracellular to periplasm (MN2tex)
   Mn2+ [extracellular space] ⇌ Mn2+ [periplasm]

316. manganese transport via ABC system, periplasmatic (MNabcpp)
   ATP [cytosol] + H2O [cytosol] + Mn2+ [periplasm] → ADP [cytosol] + H+ [cytosol] + Mn2+ [cytosol] + phosphate [cytosol]

317. manganese transport in via proton symport, periplasmatic (MNt2pp)
   H+ [periplasm] + Mn2+ [periplasm] → H+ [cytosol] + Mn2+ [cytosol]

318. D-Mannitol diffusion extracellular to periplasm (MNLtex)
   D-Mannitol [extracellular space] ⇌ D-Mannitol [periplasm]

319. mannitol transport via PEP:Pyr PTS, periplasmatic (MNLptspp)
   D-Mannitol [periplasm] + Phosphoenolpyruvate [cytosol] → D-Mannitol 1-phosphate [cytosol] + Pyruvate [cytosol]

320. 3-(n-Morpholino)Propanesulfonic Acid diffusion extracellular to periplasm (MOPStex)
   3-(n-Morpholino)Propanesulfonic Acid [extracellular space] ⇌ 3-(n-Morpholino)Propanesulfonic Acid [periplasm]

321. MOPS transport via ABC system, periplasmatic (MOPSabcpp)
   ATP [cytosol] + H2O [cytosol] + 3-(n-Morpholino)Propanesulfonic Acid [periplasm] → ADP [cytosol] + H+ [cytosol] + 3-(n-Morpholino)Propanesulfonic Acid [cytosol] + phosphate [cytosol]

322. Menaquinone 7 secretion, periplasmatic (MQN7tepp)
   Menaquinone 7 [cytosol] → Menaquinone 7 [periplasm]

323. Menaquinone 7 diffusion extracellular to periplasm (MQN7tex)
   Menaquinone 7 [extracellular space] ⇌ Menaquinone 7 [periplasm]

324. methanesulfonate diffusion extracellular to periplasm (MSO3tex)
   methanesulfonate [extracellular space] ⇌ methanesulfonate [periplasm]

325. methanesulfonate transport via ABC system (periplasm), periplasmatic (MSO3abcpp)
   ATP [cytosol] + H2O [cytosol] + methanesulfonate [periplasm] → ADP [cytosol] + H+ [cytosol] + methanesulfonate [cytosol] + phosphate [cytosol]

326. Transport of Thf, Extracellular , periplasmatic (MTHFTepp)
   5-Methyltetrahydrofolate [cytosol] → 5-Methyltetrahydrofolate [periplasm]

327. Sodium diffusion extracellular to periplasm (NA1tex)
   Sodium [extracellular space] ⇌ Sodium [periplasm]

328. Nicotinic acid transport by proton symport reversible, periplasmatic (NACt2rpp)
   H+ [cytosol] + Nicotinate [cytosol] ⇌ H+ [periplasm] + Nicotinate [periplasm]

329. Nicotinate diffusion extracellular to periplasm (NACtex)
   Nicotinate [extracellular space] ⇌ Nicotinate [periplasm]

330. Sodium Proton Antiporter (H:Na Is 1:1), periplasmatic (NAt3_1pp)
   H+ [periplasm] + Sodium [cytosol] ⇌ H+ [cytosol] + Sodium [periplasm]

331. Nicotinamide transport by proton symport reversible, periplasmatic (NCAMt2rpp)
   H+ [cytosol] + Nicotinamide [cytosol] ⇌ H+ [periplasm] + Nicotinamide [periplasm]

332. Nicotinamide diffusion extracellular to periplasm (NCAMtex)
   Nicotinamide [extracellular space] ⇌ Nicotinamide [periplasm]

333. Transport of Ammonium ion, periplasmatic (NH4tbpp)
   Ammonium [periplasm] ⇌ Ammonium [cytosol]

334. Ammonium diffusion extracellular to periplasm (NH4tex)
   Ammonium [extracellular space] ⇌ Ammonium [periplasm]

335. NMN diffusion extracellular to periplasm (NMNtex)
   NMN [extracellular space] ⇌ NMN [periplasm]

336. NMN permease, periplasmatic (NMNPpp)
   NMN [periplasm] → NMN [cytosol]

337. Nitrite diffusion extracellular to periplasm (NO2tex)
   Nitrite [extracellular space] ⇌ Nitrite [periplasm]

338. nitrite transport in via proton symport, irreversible, periplasmatic (NO2t2pp)
   H+ [periplasm] + Nitrite [periplasm] → H+ [cytosol] + Nitrite [cytosol]

339. Nitrate diffusion extracellular to periplasm (NO3tex)
   Nitrate [extracellular space] ⇌ Nitrate [periplasm]

340. nitrate transport via ABC system, periplasmatic (NO3abcpp), EC 3.6.3.26
   ATP [cytosol] + H2O [cytosol] + Nitrate [periplasm] → ADP [cytosol] + H+ [cytosol] + Nitrate [cytosol] + phosphate [cytosol]

341. O2 transport in via diffusion, periplasmatic (O2t5ipp)
   O2 [periplasm] → O2 [cytosol]

342. O2 diffusion extracellular to periplasm (O2tex)
   O2 [extracellular space] ⇌ O2 [periplasm]

343. octadecanoate (n-C18:0) diffusion extracellular to periplasm (OCDCAtex)
   octadecanoate (n-C18:0) [extracellular space] ⇌ octadecanoate (n-C18:0) [periplasm]

344. Octadecanoate transport via proton symport, periplasmatic (OCDCAt2pp)
   H+ [periplasm] + octadecanoate (n-C18:0) [periplasm] → H+ [cytosol] + octadecanoate (n-C18:0) [cytosol]

345. phenylacetate diffusion extracellular to periplasm (PACtex)
   phenylacetate [extracellular space] ⇌ phenylacetate [periplasm]

346. phenylacetate transport in via proton symporter, periplasmatic (PACt2rpp)
   H+ [periplasm] + phenylacetate [periplasm] ⇌ H+ [cytosol] + phenylacetate [cytosol]

347. Lead diffusion extracellular to periplasm (PBtex)
   Lead [extracellular space] ⇌ Lead [periplasm]

348. Lead (Pb+2) ABC transporter, periplasmatic (PBtpp)
   ATP [cytosol] + H2O [cytosol] + Lead [cytosol] → ADP [cytosol] + H+ [cytosol] + Lead [periplasm] + phosphate [cytosol]

349. Protoheme diffusion extracellular to periplasm (PHEMEtex)
   Protoheme [extracellular space] ⇌ Protoheme [periplasm]

350. Heme transport via ABC system, periplasmatic (HEMEtipp)
   ATP [cytosol] + H2O [cytosol] + Protoheme [periplasm] → ADP [cytosol] + H+ [cytosol] + Protoheme [cytosol] + phosphate [cytosol]

351. L-phenylalanine diffusion extracellular to periplasm (PHE_Ltex)
   L-phenylalanine [extracellular space] ⇌ L-phenylalanine [periplasm]

352. L-phenylalanine reversible transport via proton symport, periplasmatic (PHEt2rpp)
   H+ [periplasm] + L-phenylalanine [periplasm] ⇌ H+ [cytosol] + L-phenylalanine [cytosol]

353. phosphate transport via ABC system, periplasmatic (PIabcpp)
   ATP [cytosol] + H2O [cytosol] + phosphate [periplasm] → ADP [cytosol] + H+ [cytosol] + 2 phosphate [cytosol]

354. PIt6b irreversible, periplasmatic (PIt6bipp)
   H+ [periplasm] + phosphate [periplasm] → H+ [cytosol] + phosphate [cytosol]

355. PIt7ir, periplasmatic (PIt7irpp)
   3 Sodium [periplasm] + phosphate [periplasm] → 3 Sodium [cytosol] + phosphate [cytosol]

356. hydrogenphosphate diffusion extracellular to periplasm (PItex)
   phosphate [extracellular space] ⇌ phosphate [periplasm]

357. (R)-Pantothenate diffusion extracellular to periplasm (PNTO_Rtex)
   (R)-Pantothenate [extracellular space] ⇌ (R)-Pantothenate [periplasm]

358. Pantothenate sodium symporter, periplasmatic (PNTOt4pp)
   Sodium [periplasm] + (R)-Pantothenate [periplasm] → Sodium [cytosol] + (R)-Pantothenate [cytosol]

359. Propionate transport via proton symport reversible, periplasmatic (PPAt2rpp)
   H+ [cytosol] + Propionate [cytosol] ⇌ H+ [periplasm] + Propionate [periplasm]

360. propionate diffusion extracellular to periplasm (PPAtex)
   Propionate [extracellular space] ⇌ Propionate [periplasm]

361. Diphosphate export via proton symport, periplasmatic (PPIt2epp)
   H+ [cytosol] + Diphosphate [cytosol] → H+ [periplasm] + Diphosphate [periplasm]

362. Diphosphate diffusion extracellular to periplasm (PPItex)
   Diphosphate [extracellular space] ⇌ Diphosphate [periplasm]

363. Phenylpropanoate diffusion extracellular to periplasm (PPPNtex)
   Phenylpropanoate [extracellular space] ⇌ Phenylpropanoate [periplasm]

364. 3-phenylpropionate transport via proton symport, reversible, periplasmatic (PPPNt2rpp)
   H+ [periplasm] + Phenylpropanoate [periplasm] ⇌ H+ [cytosol] + Phenylpropanoate [cytosol]

365. L-proline diffusion extracellular to periplasm (PRO_Ltex)
   L-proline [extracellular space] ⇌ L-proline [periplasm]

366. Transport of Proline via Pat4, periplasmatic (PROPAT4tepp)
   L-proline [periplasm] ⇌ L-proline [cytosol]

367. L-proline transport via ABC system, periplasmatic (PROabcpp)
   ATP [cytosol] + H2O [cytosol] + L-proline [periplasm] → ADP [cytosol] + H+ [cytosol] + phosphate [cytosol] + L-proline [cytosol]

368. L proline transport in via proton symport, periplasmatic (PROt2pp)
   H+ [periplasm] + L-proline [periplasm] → H+ [cytosol] + L-proline [cytosol]

369. Na+/Proline-L Symporter, periplasmatic (PROt4pp)
   Sodium [periplasm] + L-proline [periplasm] → Sodium [cytosol] + L-proline [cytosol]

370. Pyridoxamine diffusion extracellular to periplasm (PYDAMtex)
   Pyridoxamine [extracellular space] ⇌ Pyridoxamine [periplasm]

371. Pyridoxamine transport via ECF transporter, periplasmatic (PYDAMabcpp)
   ATP [cytosol] + H2O [cytosol] + Pyridoxamine [periplasm] → ADP [cytosol] + H+ [cytosol] + phosphate [cytosol] + Pyridoxamine [cytosol]

372. Pyridoxine diffusion extracellular to periplasm (PYDXNtex)
   Pyridoxine [extracellular space] ⇌ Pyridoxine [periplasm]

373. Pyridoxine transport via ECF transporter, periplasmatic (PYDXNabcpp)
   ATP [cytosol] + H2O [cytosol] + Pyridoxine [periplasm] → ADP [cytosol] + H+ [cytosol] + phosphate [cytosol] + Pyridoxine [cytosol]

374. Pyridoxal diffusion extracellular to periplasm (PYDXtex)
   Pyridoxal [extracellular space] ⇌ Pyridoxal [periplasm]

375. Pyridoxal transport via ECF transporter, periplasmatic (PYDXabcpp)
   ATP [cytosol] + H2O [cytosol] + Pyridoxal [periplasm] → ADP [cytosol] + H+ [cytosol] + phosphate [cytosol] + Pyridoxal [cytosol]

376. Ubiquinone-8 diffusion extracellular to periplasm (Q8tex)
   Ubiquinone-8 [extracellular space] ⇌ Ubiquinone-8 [periplasm]

377. Riboflavin diffusion extracellular to periplasm (RIBFLVtex)
   Riboflavin [extracellular space] ⇌ Riboflavin [periplasm]

378. riboflavin transport in via proton symport reversible, periplasmatic (RIBFLVt2rpp)
   H+ [periplasm] + Riboflavin [periplasm] ⇌ H+ [cytosol] + Riboflavin [cytosol]

379. D-ribose diffusion extracellular to periplasm (RIB_Dtex)
   D-ribose [extracellular space] ⇌ D-ribose [periplasm]

380. D-ribose transport via ABC system, periplasmatic (RIBabcpp), EC 3.6.3.17
   ATP [cytosol] + H2O [cytosol] + D-ribose [periplasm] → ADP [cytosol] + H+ [cytosol] + phosphate [cytosol] + D-ribose [cytosol]

381. D-ribose transport out via ABC system, periplasmatic (RIBABCtepp)
   ATP [cytosol] + H2O [cytosol] + D-ribose [cytosol] → ADP [cytosol] + H+ [cytosol] + phosphate [cytosol] + D-ribose [periplasm]

382. L-Rhamnose diffusion extracellular to periplasm (RMNtex)
   L-Rhamnose [extracellular space] ⇌ L-Rhamnose [periplasm]

383. L-rhamnose transport via proton symport, periplasmatic (RMNt2pp)
   H+ [periplasm] + L-Rhamnose [periplasm] ⇌ H+ [cytosol] + L-Rhamnose [cytosol]

384. Salicin diffusion extracellular to periplasm (SALCNtex)
   Salicin [extracellular space] ⇌ Salicin [periplasm]

385. salicin transport via PEP:Pyr PTS, periplasmatic (SALCptspp)
   Phosphoenolpyruvate [cytosol] + Salicin [periplasm] → Pyruvate [cytosol] + Salicin 6-phosphate [cytosol]

386. D-glucitol diffusion extracellular to periplasm (SBT_Dtex)
   D-glucitol [extracellular space] ⇌ D-glucitol [periplasm]

387. D sorbitol transport via PEPPyr PTS, periplasmatic (SBTptspp)
   Phosphoenolpyruvate [cytosol] + D-glucitol [periplasm] → Pyruvate [cytosol] + D-Sorbitol 6-phosphate [cytosol]

388. D-serine diffusion extracellular to periplasm (SER_Dtex)
   D-serine [extracellular space] ⇌ D-serine [periplasm]

389. d_Serine transport via proton symport, periplasmatic (DSERt2rpp)
   H+ [periplasm] + D-serine [periplasm] ⇌ H+ [cytosol] + D-serine [cytosol]

390. L-serine diffusion extracellular to periplasm (SER_Ltex)
   L-serine [extracellular space] ⇌ L-serine [periplasm]

391. L-serine reversible transport via proton symport, periplasmatic (SERt2rpp)
   H+ [periplasm] + L-serine [periplasm] ⇌ H+ [cytosol] + L-serine [cytosol]

392. Siroheme diffusion extracellular to periplasm (SHEMEtex)
   Siroheme [extracellular space] ⇌ Siroheme [periplasm]

393. Siroheme transport via ABC system, periplasmatic (SHEMEabcpp)
   ATP [cytosol] + H2O [cytosol] + Siroheme [periplasm] → ADP [cytosol] + H+ [cytosol] + phosphate [cytosol] + Siroheme [cytosol]

394. sulfate diffusion extracellular to periplasm (SO4tex)
   sulfate [extracellular space] ⇌ sulfate [periplasm]

395. sulfate transport in via proton symport, periplasmatic (SO4t2pp)
   H+ [periplasm] + sulfate [periplasm] ⇌ H+ [cytosol] + sulfate [cytosol]

396. sulfate transport via ABC system, periplasmatic (SULabcpp), EC 3.6.3.25
   ATP [cytosol] + H2O [cytosol] + sulfate [periplasm] → ADP [cytosol] + H+ [cytosol] + phosphate [cytosol] + sulfate [cytosol]

397. Spermidine diffusion extracellular to periplasm (SPMDtex)
   Spermidine [extracellular space] ⇌ Spermidine [periplasm]

398. spermidine transport via ABC system, periplasmatic (SPMDabcpp), EC 3.6.3.31
   ATP [cytosol] + H2O [cytosol] + Spermidine [periplasm] → ADP [cytosol] + H+ [cytosol] + phosphate [cytosol] + Spermidine [cytosol]

399. Sucrose diffusion extracellular to periplasm (SUCRtex)
   Sucrose [extracellular space] ⇌ Sucrose [periplasm]

400. sucrose transport via PEP:Pyr PTS, periplasmatic (SUCptspp)
   Phosphoenolpyruvate [cytosol] + Sucrose [periplasm] → Pyruvate [cytosol] + Sucrose 6-phosphate [cytosol]

401. sulfoacetate diffusion extracellular to periplasm (SULFACtex)
   sulfoacetate [extracellular space] ⇌ sulfoacetate [periplasm]

402. sulfoacetate transport via ABC system, periplasmatic (SULFACabcpp)
   ATP [cytosol] + H2O [cytosol] + sulfoacetate [periplasm] → ADP [cytosol] + H+ [cytosol] + phosphate [cytosol] + sulfoacetate [cytosol]

403. D-Tagaturonate diffusion extracellular to periplasm (TAGURtex)
   D-Tagaturonate [extracellular space] ⇌ D-Tagaturonate [periplasm]

404. D-Tagaturonate transport via ABC system, periplasmatic (TAGURabcpp)
   ATP [cytosol] + H2O [cytosol] + D-Tagaturonate [periplasm] → ADP [cytosol] + H+ [cytosol] + phosphate [cytosol] + D-Tagaturonate [cytosol]

405. Taurine diffusion extracellular to periplasm (TAURtex)
   Taurine [extracellular space] ⇌ Taurine [periplasm]

406. taurine transport via ABC system, periplasmatic (TAURabcpp), EC 3.6.3.36
   ATP [cytosol] + H2O [cytosol] + Taurine [periplasm] → ADP [cytosol] + H+ [cytosol] + phosphate [cytosol] + Taurine [cytosol]

407. Tetrahydrofolate secretion, periplasmatic (THFtepp)
   5,6,7,8-Tetrahydrofolate [cytosol] → 5,6,7,8-Tetrahydrofolate [periplasm]

408. 5,6,7,8-Tetrahydrofolate diffusion extracellular to periplasm (THFtex)
   5,6,7,8-Tetrahydrofolate [extracellular space] ⇌ 5,6,7,8-Tetrahydrofolate [periplasm]

409. Thiamin diffusion extracellular to periplasm (THMtex)
   Thiamin [extracellular space] ⇌ Thiamin [periplasm]

410. thiamine transport via ABC system, periplasmatic (THMabcpp)
   ATP [cytosol] + H2O [cytosol] + Thiamin [periplasm] → ADP [cytosol] + H+ [cytosol] + phosphate [cytosol] + Thiamin [cytosol]

411. Thiamine Transport in via Proton Antiport, periplasmatic (THMt3pp)
   H+ [cytosol] + Thiamin [periplasm] ⇌ H+ [periplasm] + Thiamin [cytosol]

412. L-threonine diffusion extracellular to periplasm (THR_Ltex)
   L-threonine [extracellular space] ⇌ L-threonine [periplasm]

413. L-threonine reversible transport via proton symport, periplasmatic (THRt2rpp)
   H+ [periplasm] + L-threonine [periplasm] ⇌ H+ [cytosol] + L-threonine [cytosol]

414. Thymidine diffusion extracellular to periplasm (THYMDtex)
   Thymidine [extracellular space] ⇌ Thymidine [periplasm]

415. Thymidine Transport in via Proton Symport Reversible, periplasmatic (THMDt2rpp)
   H+ [periplasm] + Thymidine [periplasm] ⇌ H+ [cytosol] + Thymidine [cytosol]

416. Thymidine Transport in via Sodium Symport, periplasmatic (THMDt4pp)
   Sodium [periplasm] + Thymidine [periplasm] → Sodium [cytosol] + Thymidine [cytosol]

417. Trimethylamine N-oxide diffusion extracellular to periplasm (TMAOtex)
   Trimethylamine N-oxide [extracellular space] ⇌ Trimethylamine N-oxide [periplasm]

418. trimethylamine diffusion extracellular to periplasm (TMAtex)
   trimethylamine [extracellular space] ⇌ trimethylamine [periplasm]

419. Trehalose diffusion extracellular to periplasm (TREtex)
   Trehalose [extracellular space] ⇌ Trehalose [periplasm]

420. trehalose transport via PEP:Pyr PTS, periplasmatic (TREptspp), EC 2.7.1.69
   Phosphoenolpyruvate [cytosol] + Trehalose [periplasm] → Pyruvate [cytosol] + alpha,alpha-Trehalose 6-phosphate [cytosol]

421. L-tryptophan diffusion extracellular to periplasm (TRP_Ltex)
   L-tryptophan [extracellular space] ⇌ L-tryptophan [periplasm]

422. L-tryptophan reversible transport via proton symport, periplasmatic (TRPt2rpp)
   H+ [periplasm] + L-tryptophan [periplasm] ⇌ H+ [cytosol] + L-tryptophan [cytosol]

423. thiosulfate(2-) diffusion extracellular to periplasm (TSULtex)
   thiosulfate(2-) [extracellular space] ⇌ thiosulfate(2-) [periplasm]

424. thiosulfate transport via ABC system, periplasmatic (TSULabcpp), EC 3.6.3.25
   ATP [cytosol] + H2O [cytosol] + thiosulfate(2-) [periplasm] → ADP [cytosol] + H+ [cytosol] + phosphate [cytosol] + thiosulfate(2-) [cytosol]

425. tetradecanoate (n-C14:0) diffusion extracellular to periplasm (TTDCAtex)
   tetradecanoate (n-C14:0) [extracellular space] ⇌ tetradecanoate (n-C14:0) [periplasm]

426. Tetradecanoate transport via proton symport, periplasmatic (TTDCAt2pp)
   H+ [periplasm] + tetradecanoate (n-C14:0) [periplasm] → H+ [cytosol] + tetradecanoate (n-C14:0) [cytosol]

427. L-tyrosine diffusion extracellular to periplasm (TYR_Ltex)
   L-tyrosine [extracellular space] ⇌ L-tyrosine [periplasm]

428. L-tyrosine reversible transport via proton symport, periplasmatic (TYRt2rpp)
   H+ [periplasm] + L-tyrosine [periplasm] ⇌ H+ [cytosol] + L-tyrosine [cytosol]

429. uracil diffusion extracellular to periplasm (URAtex)
   uracil [extracellular space] ⇌ uracil [periplasm]

430. uracil transport in via proton symport, periplasmatic (URAt2pp)
   H+ [periplasm] + uracil [periplasm] → H+ [cytosol] + uracil [cytosol]

431. Uridine diffusion extracellular to periplasm (URItex)
   Uridine [extracellular space] ⇌ Uridine [periplasm]

432. Uridine Transport in via Proton Symport Reversible, periplasmatic (URIt2rpp)
   H+ [periplasm] + Uridine [periplasm] ⇌ H+ [cytosol] + Uridine [cytosol]

433. Uridine Transport in via Sodium Symport, periplasmatic (URIt4pp)
   Sodium [periplasm] + Uridine [periplasm] → Sodium [cytosol] + Uridine [cytosol]

434. L-valine diffusion extracellular to periplasm (VAL_Ltex)
   L-valine [extracellular space] ⇌ L-valine [periplasm]

435. L-valine transport via ABC system, periplasmatic (VALabcpp)
   ATP [cytosol] + H2O [cytosol] + L-valine [periplasm] → ADP [cytosol] + H+ [cytosol] + phosphate [cytosol] + L-valine [cytosol]

436. L-valine reversible transport via proton symport, periplasmatic (VALt2rpp)
   H+ [periplasm] + L-valine [periplasm] ⇌ H+ [cytosol] + L-valine [cytosol]

437. Xanthine diffusion extracellular to periplasm (XANtex)
   Xanthine [extracellular space] ⇌ Xanthine [periplasm]

438. xanthine transport in via proton symport, periplasmatic (XANt2pp)
   H+ [periplasm] + Xanthine [periplasm] → H+ [cytosol] + Xanthine [cytosol]

439. xanthosine diffusion extracellular to periplasm (XTSNtex)
   xanthosine [extracellular space] ⇌ xanthosine [periplasm]

440. Xanthosine transport via proton symport (periplasm), periplasmatic (XTSNt2rpp)
   H+ [periplasm] + xanthosine [periplasm] ⇌ H+ [cytosol] + xanthosine [cytosol]

441. aldehydo-D-xylose diffusion extracellular to periplasm (XYL_Dtex)
   aldehydo-D-xylose [extracellular space] ⇌ aldehydo-D-xylose [periplasm]

442. D-xylose transport via ABC system, periplasmatic (XYLabcpp)
   ATP [cytosol] + H2O [cytosol] + aldehydo-D-xylose [periplasm] → ADP [cytosol] + H+ [cytosol] + phosphate [cytosol] + aldehydo-D-xylose [cytosol]

443. D-Xylose Reversible Transport, periplasmatic (XYLtpp)
   aldehydo-D-xylose [periplasm] ⇌ aldehydo-D-xylose [cytosol]

444. Zinc diffusion extracellular to periplasm (ZN2tex)
   Zinc [extracellular space] ⇌ Zinc [periplasm]

445. zinc transport via ABC system, periplasmatic (ZNabcpp), EC 3.6.3.5
   ATP [cytosol] + H2O [cytosol] + Zinc [periplasm] → ADP [cytosol] + H+ [cytosol] + phosphate [cytosol] + Zinc [cytosol]